Glycosylphosphatidylinositol(GPI)-anchor biosynthesis in Brachypodium distachyon
Subsystem of Path2Models BMID000000141856, a genome-scale metabolic model of Brachypodium distachyon. It holds 9 reactions and 18 genes.
The model assigns no subsystems; reactions are grouped by the KEGG pathway of their KEGG reaction, so a group may be only a fragment of its pathway. Arrows are two-way because the pipeline did not curate directions.

- UDP + MNXM9315 <=> UDP-N-acetyl-alpha-D-glucosamine(2-) + a 1-phosphatidyl-1D-myo-inositol in the intracellular. R05916_c (EC 2.4.1.198), encoded by LOC100831684 or LOC100846144 or 100841914 or LOC100842149 or LOC100827065 or LOC100834107 or LOC100836175 or LOC100839375.
- H2O + MNXM9315 <=> acetate + MNXM7902 in the intracellular. MNXR16366_i (EC 3.5.1.89), encoded by LOC100825685.
- CoA + MNXM9282 <=> MNXM7902 + palmitoyl-CoA in the intracellular. R05918_c (EC 2.3.-.-), encoded by LOC100833614.
- Dolichyl phosphate + MNXM9293 <=> Dolichyl phosphate D-mannose + MNXM9282 in the intracellular. R05919_c, encoded by LOC100836598 or LOC100822384.
- Dolichyl phosphate D-mannose + MNXM9301 <=> MNXM7903 + Dolichyl phosphate in the intracellular. R05922_c (EC 2.4.1.-), encoded by LOC100835549.
- sn-glycero-3-phosphoethanolamine zwitterion + MNXM7903 <=> MNXM13348 + 1,2-diacyl-sn-glycerol in the intracellular. MNXR60657_i, encoded by LOC100831174 or LOC100834035.
- 1,2-diacyl-sn-glycerol + MNXM9300 <=> sn-glycero-3-phosphoethanolamine zwitterion + MNXM9293 in the intracellular. MNXR59964_i (EC 2.7.-.-), encoded by LOC100842770.
- sn-glycero-3-phosphoethanolamine zwitterion + MNXM9331 <=> MNXM13363 + 1,2-diacyl-sn-glycerol in the intracellular. MNXR59966_i (EC 2.7.-.-), encoded by LOC100833410.
- Dolichyl phosphate + MNXM9301 <=> Dolichyl phosphate D-mannose + MNXM9300 in the intracellular. MNXR36237_i (EC 2.4.1.-), encoded by LOC100825434.

Genes: LOC100831684, LOC100846144, 100841914, LOC100842149, LOC100827065, LOC100834107, LOC100836175, LOC100839375, LOC100836598, LOC100822384, LOC100831174, LOC100834035, LOC100825685, LOC100835549, LOC100842770, LOC100833614, LOC100825434, LOC100833410